One subsystem of AGORA2 Lactobacillus animalis ERR2221280, a genome-scale metabolic model of Lactobacillus animalis ERR2221280, version 2.01: 7 reactions and 3 genes.
Reactions are grouped by the subsystem they have in other AGORA2 strains.

- L-malate + NAD+ → CO2 + NADH + Pyruvate in the cytoplasm. malic enzyme (NAD) (EC 1.1.1.38), encoded by ERR2221280.contigs.RAST.CDS.1755.
- ATP + Oxaloacetate ⇌ ADP + CO2 + Phosphoenolpyruvate in the cytoplasm. phosphoenolpyruvate carboxykinase (EC 4.1.1.49), encoded by ERR2221280.contigs.RAST.CDS.289.
- Fumarate + Menaquinol 8 → Menaquinone 8 + Succinate in the cytoplasm. fumarate reductase (EC 1.3.99.1), encoded by unknown genes and ERR2221280.contigs.RAST.CDS.1267 and unknown genes.
- FAD + Succinate ⇌ FADH2 + Fumarate in the cytoplasm. succinate dehydrogenase (EC 1.3.5.2), encoded by ERR2221280.contigs.RAST.CDS.1267.
- 2-Demethylmenaquinol 8 + Fumarate → 2-Demethylmenaquinone 8 + Succinate in the cytoplasm. fumarate reductase (EC 1.3.99.1), encoded by unknown genes and ERR2221280.contigs.RAST.CDS.1267 and unknown genes.
- Ubiquinone-8 + Succinate → Fumarate + Ubiquinol-8 in the cytoplasm. succinate dehydrogenase (irreversible) (EC 1.3.5.2), encoded by unknown genes and ERR2221280.contigs.RAST.CDS.1267 and unknown genes.
- Fumarate + Ubiquinol-8 → Ubiquinone-8 + Succinate in the cytoplasm. fumarate reductase (EC 1.3.99.1), no gene assigned.

Subsystem: Citric acid cycle